Nucleocytoplasmic transport - Natrinema halophilum
KEGG pathway haly03013
Organism: Natrinema halophilum (Prokaryotes > Archaea > Methanobacteriota > Natrinema)
Derived from the reference map by orthology, which does not show that the pathway is active here.
Class: Genetic Information Processing > Translation

## Genes
* HYG82_07940: GTP-binding protein [K03231]
* tuf (HYG82_09240): translation elongation factor EF-1 subunit alpha [K03231]
* HYG82_12630: hypothetical protein [K07562]
